Organism: Phytoactinopolyspora halophila. Proteins placed by automatic annotation (unreviewed entries).

Sub-pathway: 2-amino-4-hydroxy-6-hydroxymethyl-7,8-dihydropteridine diphosphate from 7,8-dihydroneopterin triphosphate
Step 3 of 4: dihydroneopterin aldolase (EC 4.1.2.25). Genes: folB (DPM12_04690, A0A329R0K3)
  7,8-dihydroneopterin = 6-hydroxymethyl-7,8-dihydropterin + glycolaldehyde [RHEA:10540]
Step 4 of 4: 2-amino-4-hydroxy-6-hydroxymethyldihydropteridine diphosphokinase (EC 2.7.6.3). Genes: folK (DPM12_04695, A0A329R1R4)
  6-hydroxymethyl-7,8-dihydropterin + ATP = (7,8-dihydropterin-6-yl)methyl diphosphate + AMP + H(+) [RHEA:11412]

Sub-pathway: 7,8-dihydrofolate from 2-amino-4-hydroxy-6-hydroxymethyl-7,8-dihydropteridine diphosphate and 4-aminobenzoate
Step 1 of 2: dihydropteroate synthase (EC 2.5.1.15). Genes: folP (DPM12_04685, A0A329R0H8)
  (7,8-dihydropterin-6-yl)methyl diphosphate + 4-aminobenzoate = 7,8-dihydropteroate + diphosphate [RHEA:19949]

Sub-pathway: 5,6,7,8-tetrahydrofolate from 7,8-dihydrofolate
Step 1 of 1: dihydrofolate reductase (EC 1.5.1.3). Genes: DPM12_07220 (A0A329QVF8)
  (6S)-5,6,7,8-tetrahydrofolate + NADP(+) = 7,8-dihydrofolate + NADPH + H(+) [RHEA:15009]

Not placed at a step:
Other members. Genes: folP (DPM12_10195, A0A329QVV0)

Pathway: tetrahydrofolate biosynthesis (cofactor biosynthesis) in Phytoactinopolyspora halophila.
